A KEGG organism pathway
Organism: Occallatibacter riparius (Prokaryotes > Bacteria > Acidobacteriota > Occallatibacter)
Derived from the reference map by orthology, which does not show that the pathway is active here.
Only part of this genome's gene assignments is listed here.

[Reactions]
  3-Phospho-D-glyceroyl phosphate => D-Glyceraldehyde 3-phosphate. D-Glyceraldehyde 3-phosphate + Orthophosphate + NAD+ <=> 3-Phospho-D-glyceroyl phosphate + NADH + H+ (R01061, EC 1.2.1.12). Catalysed by glyceraldehyde 3-phosphate dehydrogenase (phosphorylating): gap (MOP44_19195).
  D-Glyceraldehyde 3-phosphate <=> Glycerone phosphate (R01015, EC 5.3.1.1). Catalysed by triosephosphate isomerase (TIM): tpiA (MOP44_19150).
  D-Fructose 6-phosphate + D-Glyceraldehyde 3-phosphate <=> D-Erythrose 4-phosphate + D-Xylulose 5-phosphate (R01067, EC 2.2.1.1). Catalysed by transketolase: tkt (MOP44_05950).
  Sedoheptulose 7-phosphate + D-Glyceraldehyde 3-phosphate <=> D-Ribose 5-phosphate + D-Xylulose 5-phosphate (R01641, EC 2.2.1.1). Catalysed by transketolase: tkt.
  D-Ribose 5-phosphate <=> D-Ribulose 5-phosphate (R01056, EC 5.3.1.6). Catalysed by ribose 5-phosphate isomerase B: rpiB (MOP44_05955).
  D-Xylulose 5-phosphate => D-Ribulose 5-phosphate. D-Ribulose 5-phosphate <=> D-Xylulose 5-phosphate (R01529, EC 5.1.3.1). Catalysed by ribulose-phosphate 3-epimerase: rpe (MOP44_12420).
  Oxaloacetate => (S)-Malate. (S)-Malate + NAD+ <=> Oxaloacetate + NADH + H+ (R00342, EC 1.1.1.37). Catalysed by malate dehydrogenase: mdh (MOP44_21980).
  Pyruvate => Phosphoenolpyruvate. ATP + Pyruvate + Orthophosphate <=> AMP + Phosphoenolpyruvate + Diphosphate (R00206, EC 2.7.9.1). Catalysed by pyruvate, orthophosphate dikinase: ppdK (MOP44_19485).

The pathway described above: Carbon fixation in photosynthetic organisms - Occallatibacter riparius
KEGG pathway orp00710
Class: Metabolism > Energy metabolism
